# beta-Lactam resistance - Vallitalea guaymasensis
KEGG pathway vgu01501
Organism: Vallitalea guaymasensis (Prokaryotes > Bacteria > Clostridia > Vallitalea)
Projected from a reference pathway through KEGG orthologs, so not all of it need apply to this organism.
Class: Human Diseases > Drug resistance: antimicrobial

## Interactions and regulation (reference wiring, genes placed by orthology)
  HYG85_23785 [bla2] inhibits beta-Lactam antibiotics.
  beta-Lactam antibiotics inhibits HYG85_05265 [mrcA]/HYG85_05270 [mrcA], HYG85_22540 [mrdA] and the complex of HYG85_10290 [acrB]/HYG85_17900 [acrB] + HYG85_17895 [acrA].
  beta-Lactam antibiotics indirectly activates HYG85_06605 [oppA] group (HYG85_06605 [oppA], HYG85_06600 [oppB], HYG85_06595 [oppC], HYG85_06590 [oppD], HYG85_06585 [oppF]).
  beta-Lactam antibiotics activates blaR1 group (blaR1, HYG85_00010 [blaR1], HYG85_02005 [blaR1], HYG85_03080 [blaR1], HYG85_03535 [blaR1], beta-lactamase [blaR1], HYG85_09775 [blaR1], HYG85_13940 [blaR1], HYG85_14045 [blaR1]).
  blaR1 group inhibits HYG85_02010 [blaI] group (HYG85_02010 [blaI], HYG85_03085 [blaI], HYG85_03540 [blaI], HYG85_09785 [blaI], HYG85_13935 [blaI], HYG85_14050 [blaI], HYG85_23795 [blaI], HYG85_24200 [blaI]).
  HYG85_06605 [oppA] group indirectly activates nagZ/HYG85_07280 [nagZ]/HYG85_19475 [nagZ].
  nagZ/HYG85_07280 [nagZ]/HYG85_19475 [nagZ] indirectly inhibits HYG85_02010 [blaI] group.

## Genes
  HYG85_07280: glycoside hydrolase family 3 protein [K01207; EC 3.2.1.52]
  nagZ (HYG85_17475): beta-N-acetylhexosaminidase [K01207; EC 3.2.1.52]
  HYG85_19475: glycoside hydrolase [K01207; EC 3.2.1.52]
  HYG85_06605: peptide ABC transporter substrate-binding protein [K15580]
  HYG85_06600: ABC transporter permease [K15581]
  HYG85_06595: ABC transporter permease [K15582]
  HYG85_06590: ABC transporter ATP-binding protein [K15583]
  HYG85_06585: ABC transporter ATP-binding protein [K10823]
  HYG85_00010: M56 family metallopeptidase [K02172]
  HYG85_02005: hypothetical protein [K02172]
  HYG85_03080: M56 family metallopeptidase [K02172]
  HYG85_03535: DUF4825 domain-containing protein [K02172]
  blaOXA (HYG85_06085): class
  beta-lactamase: bla regulator protein blaR1 [K02172]
  HYG85_09775: M48 family metalloprotease [K02172]
  HYG85_13940: peptidoglycan DD-metalloendopeptidase family protein [K02172]
  HYG85_14045: M56 family metallopeptidase [K02172]
  blaR1 (HYG85_23790): BlaR1 family beta-lactam sensor/signal transducer [K02172]
  HYG85_02010: BlaI/MecI/CopY family transcriptional regulator [K02171]
  HYG85_03085: BlaI/MecI/CopY family transcriptional regulator [K02171]
  HYG85_03540: BlaI/MecI/CopY family transcriptional regulator [K02171]
  HYG85_09785: BlaI/MecI/CopY family transcriptional regulator [K02171]
  HYG85_13935: BlaI/MecI/CopY family transcriptional regulator [K02171]
  HYG85_14050: BlaI/MecI/CopY family transcriptional regulator [K02171]
  HYG85_23795: BlaI/MecI/CopY family transcriptional regulator [K02171]
  HYG85_24200: BlaI/MecI/CopY family transcriptional regulator [K02171]
  HYG85_17895: HlyD family efflux transporter periplasmic adaptor subunit [K03585]
  HYG85_10290: efflux RND transporter permease subunit [K18138]
  HYG85_17900: efflux RND transporter permease subunit [K18138]
  HYG85_05265: PBP1A family penicillin-binding protein [K05366; EC 2.4.99.28, 3.4.16.4]
  HYG85_05270: PBP1A family penicillin-binding protein [K05366; EC 2.4.99.28, 3.4.16.4]
  HYG85_22540: hypothetical protein [K05515; EC 3.4.16.4]
  HYG85_23785: MBL fold metallo-hydrolase [K17837; EC 3.5.2.6]
